Organism: Bacillus thermotolerans. Proteins placed by automatic annotation (unreviewed entries).

Sub-pathway: UMP from uracil
Step 1 of 1: uracil phosphoribosyltransferase (EC 2.4.2.9). Genes: upp (QY95_01073, A0A0F5HTF7)
  UMP + diphosphate = 5-phospho-alpha-D-ribose 1-diphosphate + uracil [RHEA:13017]

Sub-pathway: UMP from uridine
Step 1 of 1: uridine/cytidine kinase (EC 2.7.1.48). Genes: udk (QY95_02143, A0A0F5IDB4)
  cytidine + ATP = CMP + ADP + H(+) [RHEA:24674]
  uridine + ATP = UMP + ADP + H(+) [RHEA:16825]

Pathway: UMP biosynthesis via salvage pathway (pyrimidine metabolism) in Bacillus thermotolerans.
